# Sulfur relay system - Pseudomonas viciae
KEGG pathway pvk04122
Organism: Pseudomonas viciae (Prokaryotes > Bacteria > other Gammaproteobacteria > Pseudomonas)
Projected from a reference pathway through KEGG orthologs, so not all of it need apply to this organism.
Class: Genetic Information Processing > Folding, sorting and degradation

Ubiquitin and ubiquitin-like proteins (Ubls) are signalling messengers that control many cellular functions, such as cell proliferation, apoptosis, and DNA repair. It is suggested that Ub-protein modification evolved from prokaryotic sulfurtransfer systems. Molybdenum cofactor (Moco) and thiamin are sulfur-containing cofactors whose biosynthesis includes a key sulfur transfer step that uses unique sulfur carrier proteins, MoaD and ThiS. Ubiquitin, MoaD, and ThiS are all structurally related proteins whose C-termini are activated through adenylation by homologous E1-like enzymes. s2T biosynthesis may share similar chemistry with Moco and thiamin synthesis. In Saccharomyces cerevisiae, Urm1 and Uba4 function as part of a ubl protein conjugation system, though they have sequence homology to bacterial sulfur-transfer enzymes and the ability to function in sulfur transfer.

Interactions and regulation (reference wiring, genes placed by orthology):
Key: -> activation, -| inhibition, => induced expression, =| repressed expression, --- binding, -+- dissociation, ..> indirect effect, -/- lost interaction, ... state change.
EPZ47_05205 [iscS]/EPZ47_19960 [iscS] -> EPZ47_28155 [TST]/EPZ47_02640 [TST]
EPZ47_05205 [iscS]/EPZ47_19960 [iscS] -> tusA/EPZ47_07315 [tusA]
tusA/EPZ47_07315 [tusA] -> tusD
tusD -> tusC; tusE
tusE -> mnmA (binding/association)
moaD/EPZ47_16040 [moaD] --- moeB/EPZ47_24835 [moeB]
moaD/EPZ47_16040 [moaD] -> moaE
EPZ47_05205 [iscS]/EPZ47_19960 [iscS] -> moeB/EPZ47_24835 [moeB]
dsrH -> tusC
EPZ47_05205 [iscS]/EPZ47_19960 [iscS] -> thiI

Genes:
EPZ47_05205: IscS subfamily cysteine desulfurase [K04487; EC 2.8.1.7]
EPZ47_19960: aminotransferase class V-fold PLP-dependent enzyme [K04487; EC 2.8.1.7]
EPZ47_28155: sulfurtransferase [K01011; EC 2.8.1.1, 2.8.1.2]
EPZ47_02640: sulfurtransferase [K01011; EC 2.8.1.1, 2.8.1.2]
EPZ47_07315: sulfurtransferase TusA family protein [K04085; EC 2.8.1.-]
tusA (EPZ47_09435): sulfurtransferase TusA [K04085; EC 2.8.1.-]
dsrH (EPZ47_18080): sulfurtransferase complex subunit TusB [K07237]
tusC (EPZ47_18075): sulfurtransferase complex subunit TusC [K07236]
tusD (EPZ47_18070): sulfurtransferase complex subunit TusD [K07235; EC 2.8.1.-]
tusE (EPZ47_18085): TusE/DsrC/DsvC family sulfur relay protein [K11179; EC 2.8.1.-]
mnmA (EPZ47_18180): tRNA 2-thiouridine(34) synthase MnmA [K00566; EC 2.8.1.13]
moaE (EPZ47_24295): molybdopterin synthase catalytic subunit MoaE [K03635; EC 2.8.1.12]
moaA (EPZ47_13115): GTP 3',8-cyclase MoaA [K03639; EC 4.1.99.22]
EPZ47_20450: radical SAM protein [K03639; EC 4.1.99.22]
EPZ47_21875: radical SAM protein [K03639; EC 4.1.99.22]
EPZ47_16040: MoaD/ThiS family protein [K03636]
moaD (EPZ47_24300): molybdopterin converting factor subunit 1 [K03636]
EPZ47_24835: molybdopterin-synthase adenylyltransferase MoeB [K21029; EC 2.7.7.80]
moeB (EPZ47_16050): molybdopterin-synthase adenylyltransferase MoeB [K21147; EC 2.7.7.80, 2.7.7.-, 2.8.1.11, 2.8.1.-]
moaC (EPZ47_24305): cyclic pyranopterin monophosphate synthase MoaC [K03637; EC 4.6.1.17]
moaB (EPZ47_08940): molybdenum cofactor biosynthesis protein B [K03638; EC 2.7.7.75]
moaB (EPZ47_13035): molybdenum cofactor biosynthesis protein B [K03638; EC 2.7.7.75]
thiI (EPZ47_01695): tRNA 4-thiouridine(8) synthase ThiI [K03151; EC 2.8.1.4]
thiS (EPZ47_28095): sulfur carrier protein ThiS [K03154]
EPZ47_16045: M67 family peptidase [K21140; EC 3.13.1.6]
